# RNA processing > RNA modification > tRNA methylation > TRM11-TRM112 tRNA guanosine-methyltransferase complex > component TRM11

Organism: Asparagus officinalis
Source: MapMan bin assignment (PLAZA 5.0)

Genes assigned to this bin (1):
- evm.TU.AsparagusV1_09.276.V1.1

Identifier: 16.5.7.5.1
Parent bin: RNA processing > RNA modification > tRNA methylation > TRM11-TRM112 tRNA guanosine-methyltransferase complex
